Regulon: Manes.05G103300 targets
Species: Manihot esculenta
Database: PlantRegMap
Method: promoter scan with the factor's binding motif, no further support

Genes with the motif in their promoter (197):
Manes.08G122000, Manes.02G141400, Manes.12G081300, Manes.09G124100, Manes.05G073500, Manes.05G092900, Manes.15G129100, Manes.11G080900, Manes.17G048400, Manes.01G149200, Manes.10G005000, Manes.15G139100, Manes.03G190300, Manes.12G012000, Manes.01G001400, Manes.09G107600, Manes.15G062600, Manes.01G071200, Manes.07G031800, Manes.03G063200, Manes.11G136300, Manes.18G145000, Manes.08G078600, Manes.15G064300, Manes.09G035700,
Manes.01G197200, Manes.09G129500, Manes.18G146200, Manes.16G029000, Manes.09G139500, Manes.17G103000, Manes.16G003700, Manes.17G088000, Manes.02G013900, Manes.12G142600, Manes.05G102500, Manes.03G097300, Manes.18G121900, Manes.01G170500, Manes.13G037500, Manes.08G081000, Manes.06G157600, Manes.12G007200, Manes.14G057500, Manes.03G016200, Manes.03G105900, Manes.13G058000, Manes.09G143500, Manes.04G062900, Manes.01G250200,
Manes.17G086800, Manes.17G088200, Manes.03G058900, Manes.11G126800, Manes.S029100, Manes.15G147400, Manes.10G072500, Manes.10G111200, Manes.04G100600, Manes.15G135900, Manes.13G017300, Manes.01G038600, Manes.08G108000, Manes.08G019600, Manes.02G149800, Manes.14G141300, Manes.10G085000, Manes.04G022800, Manes.06G177300, Manes.13G141000, Manes.15G127900, Manes.01G210400, Manes.14G039900, Manes.14G043500, Manes.13G046100,
Manes.11G079900, Manes.08G108800, Manes.02G190000, Manes.10G075700, Manes.05G107800, Manes.13G048400, Manes.10G044400, Manes.17G087800, Manes.14G034700, Manes.01G029500, Manes.16G045300, Manes.08G051700, Manes.08G047100, Manes.17G119100, Manes.05G191800, Manes.14G166400, Manes.04G109900, Manes.04G124100, Manes.04G014700, Manes.04G006700, Manes.15G164100, Manes.15G189200, Manes.13G017400, Manes.13G060600, Manes.06G126200,
Manes.10G068400, Manes.16G093900, Manes.05G046500, Manes.05G167300, Manes.S099200, Manes.10G020300, Manes.06G046500, Manes.11G117300, Manes.14G162200, Manes.06G016800, Manes.01G011900, Manes.13G072600, Manes.14G166200, Manes.04G142000, Manes.03G016100, Manes.09G151500, Manes.03G008200, Manes.05G147800, Manes.01G176500, Manes.09G034900, Manes.05G024200, Manes.12G027600, Manes.01G240300, Manes.06G111800, Manes.08G057600,
Manes.05G043800, Manes.01G034500, Manes.03G013100, Manes.11G117100, Manes.10G024200, Manes.15G074000, Manes.04G112200, Manes.09G171300, Manes.12G046500, Manes.01G107100, Manes.02G182300, Manes.15G025600, Manes.02G188100, Manes.12G092800, Manes.03G080200, Manes.12G062300, Manes.05G184500, Manes.06G093400, Manes.12G077900, Manes.14G153700, Manes.09G151600, Manes.08G017700, Manes.07G057300, Manes.05G044000, Manes.15G161600,
Manes.07G023900, Manes.08G031200, Manes.09G103800, Manes.02G124600, Manes.07G016300, Manes.09G018200, Manes.02G134200, Manes.06G129600, Manes.01G168900, Manes.06G063100, Manes.15G187200, Manes.18G045900, Manes.S050800, Manes.02G081900, Manes.17G077700, Manes.09G002200, Manes.11G148000, Manes.16G132200, Manes.09G139600, Manes.12G054500, Manes.04G090200, Manes.17G020200, Manes.15G060100, Manes.12G087900, Manes.02G053500,
Manes.17G113300, Manes.15G045100, Manes.06G080900, Manes.09G026600, Manes.01G009100, Manes.15G052700, Manes.06G094900, Manes.18G138400, Manes.10G082100, Manes.08G101000, Manes.02G220800, Manes.17G110300, Manes.14G130500, Manes.03G190700, Manes.10G140100, Manes.11G119600, Manes.17G074200, Manes.06G063000, Manes.15G140500, Manes.13G053900, Manes.13G149800, Manes.18G146000
